7,8-dihydroneopterin triphosphate biosynthesis in Thioalbus denitrificans

Class: Cofactor biosynthesis. Proteins placed by automatic annotation (unreviewed entries).

Sub-pathway: 7,8-dihydroneopterin triphosphate from GTP
Step 1 of 1: GTP cyclohydrolase I (EC 3.5.4.16). Genes: folE2 (DFQ59_10736, A0A369C3E8), folE (DFQ59_102406, A0A369CED2)
  GTP + H2O = 7,8-dihydroneopterin 3'-triphosphate + formate + H(+) [RHEA:17473]
